A KEGG organism pathway
Organism: Pseudomonas frederiksbergensis (Prokaryotes > Bacteria > other Gammaproteobacteria > Pseudomonas)
The steps and any description are KEGG's general ones. This genome's genes are matched to them by orthology.

Reaction sequence 1:
1. L-Aspartate => Iminoaspartate. L-Aspartate + Oxygen <=> Iminoaspartate + Hydrogen peroxide (R00481, EC 1.4.3.16). Catalysed by L-aspartate oxidase: PFAS1_18465.
2. Iminoaspartate => Quinolinate. Quinolinate + 2 H2O + Orthophosphate <=> Iminoaspartate + Glycerone phosphate (R04292, EC 2.5.1.72). Catalysed by quinolinate synthase: PFAS1_04905.
3. Quinolinate => Nicotinate D-ribonucleotide. Nicotinate D-ribonucleotide + Diphosphate + CO2 <=> Quinolinate + 5-Phospho-alpha-D-ribose 1-diphosphate (R03348, EC 2.4.2.19). Catalysed by nicotinate-nucleotide pyrophosphorylase (carboxylating): PFAS1_07260.
4. Nicotinate D-ribonucleotide <=> Deamino-NAD+. ATP + Nicotinate D-ribonucleotide <=> Diphosphate + Deamino-NAD+ (R03005, EC 2.7.7.18). Catalysed by nicotinate-nucleotide adenylyltransferase: PFAS1_14885.
5. Deamino-NAD+ => NAD+. ATP + Deamino-NAD+ + Ammonia <=> AMP + Diphosphate + NAD+ (R00189, EC 6.3.1.5). Catalysed by NAD+ synthase: PFAS1_08410.

Further reactions:
  Succinate semialdehyde => Succinate. Succinate semialdehyde + NAD+ + H2O <=> Succinate + NADH + H+ (R00713, EC 1.2.1.16, 1.2.1.24). Catalysed by succinate-semialdehyde dehydrogenase / glutarate-semialdehyde dehydrogenase: PFAS1_10160, gabD (PFAS1_24470); succinate-semialdehyde dehydrogenase: PFAS1_24820.
  Succinate semialdehyde => Succinate. Succinate semialdehyde + NADP+ + H2O <=> Succinate + NADPH + H+ (R00714, EC 1.2.1.16, 1.2.1.79). Catalysed by succinate-semialdehyde dehydrogenase / glutarate-semialdehyde dehydrogenase: PFAS1_10160, gabD; succinate-semialdehyde dehydrogenase: PFAS1_24820.
  Nicotinate D-ribonucleotide <=> Nicotinate. Nicotinate D-ribonucleotide + Diphosphate + ADP + Orthophosphate <=> Nicotinate + 5-Phospho-alpha-D-ribose 1-diphosphate + ATP + H2O + H+ (R01724, EC 6.3.4.21). Catalysed by nicotinate phosphoribosyltransferase: PFAS1_08405.
  Nicotinate D-ribonucleotide => Nicotinate D-ribonucleoside. Nicotinate D-ribonucleotide + H2O <=> Nicotinate D-ribonucleoside + Orthophosphate (R03346, EC 3.1.3.5). Catalysed by 5'-nucleotidase: PFAS1_01795; 5'/3'-nucleotidase: PFAS1_17510.
  Deamino-NAD+ => Nicotinate D-ribonucleotide. Deamino-NAD+ + H2O <=> AMP + Nicotinate D-ribonucleotide (R03004, EC 3.6.1.22, 3.6.1.9). Catalysed by NAD+ diphosphatase: PFAS1_25745; nucleoside triphosphate diphosphatase: PFAS1_03965.
  NAD+ => Nicotinamide D-ribonucleotide. NAD+ + H2O <=> AMP + Nicotinamide D-ribonucleotide (R00103, EC 3.6.1.22, 3.6.1.9). Catalysed by NAD+ diphosphatase: PFAS1_25745; nucleoside triphosphate diphosphatase: PFAS1_03965.
  Nicotinamide D-ribonucleotide <=> NAD+. ATP + Nicotinamide D-ribonucleotide <=> Diphosphate + NAD+ (R00137, EC 2.7.7.18). Catalysed by nicotinate-nucleotide adenylyltransferase: PFAS1_14885.
  NAD+ => NADP+. ATP + NAD+ <=> ADP + NADP+ (R00104, EC 2.7.1.23). Catalysed by NAD+ kinase: PFAS1_26995.
  NAD+ <=> NADP+. NADPH + NAD+ <=> NADP+ + NADH (R00112, EC 1.6.1.1). Catalysed by NAD(P) transhydrogenase: PFAS1_21030.
  NAD+ <=> NADP+. NADPH + NAD+ + H+ <=> NADP+ + NADH + H+ (R13176, EC 7.1.1.1). Catalysed by proton-translocating NAD(P)+ transhydrogenase subunit alpha: PFAS1_10430, PFAS1_10435; proton-translocating NAD(P)+ transhydrogenase subunit beta: PFAS1_10440.
  Nicotinamide D-ribonucleotide => Nicotinate D-ribonucleotide. Nicotinamide D-ribonucleotide + H2O <=> Nicotinate D-ribonucleotide + Ammonia (R02322, EC 3.5.1.42). Catalysed by nicotinamide-nucleotide amidase: PFAS1_17560, PFAS1_26315.
  Nicotinamide D-ribonucleotide => Nicotinamide-beta-riboside. Nicotinamide D-ribonucleotide + H2O <=> Nicotinamide-beta-riboside + Orthophosphate (R02323, EC 3.1.3.5). Catalysed by 5'-nucleotidase: PFAS1_01795; 5'/3'-nucleotidase: PFAS1_17510.

The pathway described above: Nicotinate and nicotinamide metabolism - Pseudomonas frederiksbergensis
KEGG pathway pfk00760
Class: Metabolism > Metabolism of cofactors and vitamins

Modules complete in this genome:
  NAD biosynthesis, aspartate => quinolinate => NAD (M00115)
